Streptomycin biosynthesis in Sphingomonas sp. MM-1
Subsystem of Path2Models BMID000000142164, a genome-scale metabolic model of Sphingomonas sp. MM-1. It holds 6 reactions and 9 genes.
The model assigns no subsystems; reactions are grouped by the KEGG pathway of their KEGG reaction, so a group may be only a fragment of its pathway. Arrows are two-way because the pipeline did not curate directions.

reaction | equation | compartment | EC | gene rule | PMID
MNXR2720_i: ATP:D-glucose 6-phosphotransferase | H(+) + beta-D-glucose 6-phosphate(2-) + ADP ⇌ ATP + D-glucopyranose | intracellular | 2.7.1.1, 2.7.1.2 | G432_11085 or G432_16650 | -
MNXR3546_i: 1D-myo-Inositol 3-phosphate phosphohydrolase | H2O + 1D-myo-inositol 3-phosphate(2-) ⇌ myo-inositol + phosphate | intracellular | 3.1.3.25 | G432_00150 or G432_11810 | -
MNXR19172_i: dTDP-6-deoxy-L-talose:NADP+ 4-oxidoreductase | H(+) + dTDP-4-dehydro-6-deoxy-L-mannose(2-) + NADPH ⇌ NADP(+) + dTDP-6-deoxy-beta-L-mannose | intracellular | 1.1.1.133, 1.1.1.134 | G432_03370 | -
MNXR20325_i: dTDP-4-dehydro-6-deoxy-D-glucose 3,5-epimerase | dTDP-4-dehydro-6-deoxy-L-mannose(2-) ⇌ dTDP-4-dehydro-6-deoxy-alpha-D-glucose | intracellular | 5.1.3.13 | G432_03365 | -
MNXR5009_i: dTDPglucose 4,6-hydro-lyase | H2O + dTDP-4-dehydro-6-deoxy-alpha-D-glucose ⇌ dTDP-alpha-D-glucose | intracellular | 4.2.1.46 | G432_03375 or G432_10850 | -
MNXR31449_i: dTTP:alpha-D-glucose-1-phosphate thymidylyltransferase | H(+) + diphosphate(3-) + dTDP-alpha-D-glucose ⇌ H(+) + dTTP(3-) + alpha-D-glucose 1-phosphate(2-) | intracellular | 2.7.7.24, 2.7.7.33 | G432_03360 | -

Genes: G432_11085, G432_16650, G432_00150, G432_11810, G432_03370, G432_03365, G432_03375, G432_10850, G432_03360